D-Amino acid metabolism - Actinoallomurus sp. NBC_01490
KEGG pathway actq00470
Organism: Actinoallomurus sp. NBC_01490 (Prokaryotes > Bacteria > Actinomycetota > Actinoallomurus)
Derived from the reference map by orthology, which does not show that the pathway is active here.
Class: Metabolism > Metabolism of other amino acids

Hydroxyproline degradation, trans-4-hydroxy-L-proline => 2-oxoglutarate (module M00948, partly present)
1. Hydroxyproline <=> cis-4-Hydroxy-D-proline. Reaction R03296. No gene is listed for this step.
2. cis-4-Hydroxy-D-proline => 1-Pyrroline-4-hydroxy-2-carboxylate. cis-4-Hydroxy-D-proline + Acceptor <=> 1-Pyrroline-4-hydroxy-2-carboxylate + Reduced acceptor (R11428, EC 1.5.99.-). Catalysed by D-hydroxyproline dehydrogenase subunit alpha: OG417_11855.
3. 1-Pyrroline-4-hydroxy-2-carboxylate => 2,5-Dioxopentanoate. 1-Pyrroline-4-hydroxy-2-carboxylate + H2O <=> 2,5-Dioxopentanoate + Ammonia (R02280, EC 3.5.4.22). Catalysed by 1-pyrroline-4-hydroxy-2-carboxylate deaminase: OG417_11850.
4. 2,5-Dioxopentanoate => 2-Oxoglutarate. 2,5-Dioxopentanoate + NADP+ + H2O <=> 2-Oxoglutarate + NADPH + H+ (R00264, EC 1.2.1.26). Catalysed by 2,5-dioxopentanoate dehydrogenase: OG417_13335, OG417_32670.

Further reactions
* L-Arginine <=> D-Arginine (R00567, EC 5.1.1.10). Catalysed by amino-acid racemase: OG417_12930, OG417_34515, OG417_37310.
* L-Alanine <=> D-Alanine (R00401, EC 5.1.1.1). Catalysed by alanine racemase: alr (OG417_05755), alr (OG417_48875).
* D-Alanine => D-Alanyl-D-alanine. ATP + 2 D-Alanine <=> ADP + Orthophosphate + D-Alanyl-D-alanine (R01150, EC 6.3.2.4). Catalysed by D-alanine-D-alanine ligase: OG417_16655, OG417_48865.
* L-Aspartate <=> D-Aspartate (R00491, EC 5.1.1.13). Catalysed by aspartate racemase: OG417_19975.
* L-Glutamine <=> D-Glutamine (R00579, EC 5.1.1.10). Catalysed by amino-acid racemase: OG417_12930, OG417_34515, OG417_37310.
* D-Glutamine => D-Glutamate. D-Glutamine + H2O <=> D-Glutamate + Ammonia (R01579, EC 3.5.1.2). Catalysed by phosphoribosylformylglycinamidine synthase subunit PurQ / glutaminase: purQ (OG417_04290).
* D-Glutamate => UDP-N-acetylmuramoyl-L-alanyl-D-glutamate. ATP + UDP-N-acetylmuramoyl-L-alanine + D-Glutamate <=> ADP + Orthophosphate + UDP-N-acetylmuramoyl-L-alanyl-D-glutamate (R02783, EC 6.3.2.9). Catalysed by UDP-N-acetylmuramoylalanine--D-glutamate ligase: murD (OG417_20430).
* L-Glutamate <=> D-Glutamate (R00260, EC 5.1.1.3). Catalysed by glutamate racemase: murI (OG417_10155).
* L-Serine <=> D-Serine (R00589, EC 5.1.1.10). Catalysed by amino-acid racemase: OG417_12930, OG417_34515, OG417_37310.
* L-Ornithine <=> D-Ornithine (R00672, EC 5.1.1.10). Catalysed by amino-acid racemase: OG417_12930, OG417_34515, OG417_37310.
* L-Cysteine <=> D-Cysteine (R00903, EC 5.1.1.10). Catalysed by amino-acid racemase: OG417_12930, OG417_34515, OG417_37310.
* L-Proline <=> D-Proline (R01255, EC 5.1.1.4). Catalysed by proline racemase: OG417_11845, OG417_24230.
* LL-2,6-Diaminoheptanedioate <=> meso-2,6-Diaminoheptanedioate (R02735, EC 5.1.1.7). Catalysed by diaminopimelate epimerase: dapF (OG417_17945).
* meso-2,6-Diaminoheptanedioate => L-Lysine. meso-2,6-Diaminoheptanedioate <=> L-Lysine + CO2 (R00451, EC 4.1.1.20). Catalysed by diaminopimelate decarboxylase: lysA (OG417_08715), lysA (OG417_09525), OG417_42330.
* L-Lysine <=> D-Lysine (R00460, EC 5.1.1.10). Catalysed by amino-acid racemase: OG417_12930, OG417_34515, OG417_37310.
* D-Lysine <=> (2R,5S)-2,5-Diaminohexanoate (R02852, EC 5.4.3.3). Catalysed by beta-lysine 5,6-aminomutase alpha subunit: OG417_28730; beta-lysine 5,6-aminomutase beta subunit: OG417_28735.

Compounds on the reference map, across all species
Pyruvate; L-Glutamate; 2-Oxoglutarate; Oxaloacetate; Glycine; L-Alanine; L-Lysine; L-Aspartate; L-Arginine; L-Glutamine; L-Serine; L-Methionine; L-Ornithine; L-Phenylalanine; Acetaldehyde; L-Cysteine; D-Alanine; Putrescine; L-Histidine; L-Proline; Phenylpyruvate; L-Threonine; D-Glutamate; D-Aspartate; 5-Aminopentanoate; 2,5-Dioxopentanoate; D-Ornithine; N-Acetyl-L-glutamate; LL-2,6-Diaminoheptanedioate; meso-2,6-Diaminoheptanedioate; UDP-N-acetylmuramoyl-L-alanyl-D-glutamate; D-Lysine; D-Serine; D-Proline; D-Arginine; D-Cysteine; D-Glutamine; D-Threonine; D-Methionine; D-Alanyl-D-alanine; 5-Amino-2-oxopentanoic acid; Hydroxyproline; 4-Methylthio-2-oxobutanoic acid; Bacitracin; Cadaverine; D-Lombricine; 5-Oxo-D-proline; D-Phenylalanine; N-Phospho-D-lombricine; 6-Amino-2-oxohexanoate; 2-Amino-4-oxopentanoic acid; cis-4-Hydroxy-D-proline; 1-Pyrroline-2-carboxylate; 5-Guanidino-2-oxopentanoate; 5-D-Glutamyl-D-glutamyl-peptide; (2R,4S)-2,4-Diaminopentanoate; O-D-Alanyl-poly(ribitol phosphate); 1-Pyrroline-4-hydroxy-2-carboxylate; D-Alanyl-alanyl-poly(glycerolphosphate); (2R,5S)-2,5-Diaminohexanoate; N-Acetyl-D-phenylalanine; 2-Amino-5-oxohexanoate; Linatine; 2-Oxo-4-hydroxy-5-aminovalerate; Pyrrole-2-carboxylate; D-Histidine; Staphylopine; (2S)-2-Amino-4-{[(1R)-1-carboxy-2-(1H-imidazol-4-yl)ethyl]amino}butanoate; N-Acetyl-D-glutamate

Related pathways
* Glycolysis / Gluconeogenesis; Citrate cycle (TCA cycle); Alanine, aspartate and glutamate metabolism; Glycine, serine and threonine metabolism; Cysteine and methionine metabolism; Lysine biosynthesis; Lysine degradation; Arginine and proline metabolism; Histidine metabolism; Phenylalanine metabolism; Peptidoglycan biosynthesis; Pyruvate metabolism
